Response to Drought

Organism: Aegilops umbellulata
Source: Plant Reactome R-AUM-9623744

Inferred computationally, by protein orthology, from the curated rice pathway; names of forms and residue numbers follow that pathway's proteins.

Parent pathway: Responses to stimuli: abiotic stimuli and stresses
Contains the pathways:
- HSFA7/ HSFA6B-regulatory network-induced by drought and ABA.
- Abscisic acid (ABA) mediated signaling

Members (sub-pathways included) (12): AeUmb.TA1851.r1.2UG0025690, AeUmb.TA1851.r1.2UG0031350, AeUmb.TA1851.r1.3UG0025520, AeUmb.TA1851.r1.4UG0015600, AeUmb.TA1851.r1.4UG0025800, AeUmb.TA1851.r1.4UG0032670, AeUmb.TA1851.r1.5UG0007760, AeUmb.TA1851.r1.5UG0019290, AeUmb.TA1851.r1.5UG0040140, AeUmb.TA1851.r1.6UG0009110, AeUmb.TA1851.r1.6UG0042210, AeUmb.TA1851.r1.6UG0050210